Organism: Haloarcula quadrata. Proteins placed by automatic annotation (unreviewed entries).

Sub-pathway: GMP from XMP (L-Gln route)
Step 1 of 1: GMP synthase (glutamine-hydrolyzing) (EC 6.3.5.2). Genes: guaAA (BDK61_2815, A0A495R833), guaAB (BDK61_3257, A0A495R9E0)
  XMP + L-glutamine + ATP + H2O = GMP + L-glutamate + AMP + diphosphate + 2 H(+) [RHEA:11680]

Pathway: GMP biosynthesis (purine metabolism) in Haloarcula quadrata.
